Pentose and glucuronate interconversions - Gemella sanguinis
KEGG pathway gsa00040
Organism: Gemella sanguinis (Prokaryotes > Bacteria > Bacilli > Gemella)
Genes are placed on KEGG's reference pathway by orthology. The organism may not use every step.
Only part of this genome's gene assignments is listed here.
Class: Metabolism > Carbohydrate metabolism

Reactions:
D-Glucose 1-phosphate => UDP-glucose. UTP + D-Glucose 1-phosphate <=> Diphosphate + UDP-glucose (R00289, EC 2.7.7.9). Catalysed by UTP--glucose-1-phosphate uridylyltransferase: galU (FOC50_03445).
